A KEGG organism pathway
Organism: Staphylococcus hsinchuensis (Prokaryotes > Bacteria > Bacilli > Staphylococcus)
Genes are placed on KEGG's reference pathway by orthology. The organism may not use every step.
Only part of this genome's gene assignments is listed here.

[Genes]
  ligA (QQM35_10675): DNA ligase (NAD+) [K01972; EC 6.5.1.2]
  dnaB (QQM35_03160): replicative DNA helicase [K02314; EC 5.6.2.3]
  dnaG (QQM35_08940): DNA primase [K02316; EC 2.7.7.101]
  polA (QQM35_09575): DNA polymerase I [K02335; EC 2.7.7.7]
  dnaN (QQM35_03230): DNA polymerase III subunit beta [K02338; EC 2.7.7.7]
  holA (QQM35_09060): DNA polymerase III subunit delta [K02340; EC 2.7.7.7]
  dnaX (QQM35_03870): DNA polymerase III subunit gamma/tau [K02343; EC 2.7.7.7]

Name of this pathway: DNA replication - Staphylococcus hsinchuensis
KEGG pathway shsi03030
Class: Genetic Information Processing > Replication and repair
